Pyruvate metabolism in Sulfurovum sp. (strain NBC37-1)
Subsystem of Path2Models BMID000000140827, a genome-scale metabolic model of Sulfurovum sp. (strain NBC37-1). It holds 37 reactions and 69 genes.
The model assigns no subsystems; reactions are grouped by the KEGG pathway of their KEGG reaction, so a group may be only a fragment of its pathway. Arrows are two-way because the pipeline did not curate directions.

- CoA + acetyl phosphate(2-) ⇌ acetyl-CoA(4-) + phosphate in the intracellular. acetyl-CoA:phosphate acetyltransferase (EC 2.3.1.8), encoded by SUN_1995 or MetaCyc_GH25_2028_MONOMER.
- dihydrolipoylprotein + acetyl-CoA(4-) ⇌ CoA + [Dihydrolipoyllysine-residue acetyltransferase] S-acetyldihydrolipoyllysine in the intracellular. acetyl-CoA:enzyme N6-(dihydrolipoyl)lysine S-acetyltransferase (EC 2.3.1.12), encoded by SUN_0968 or SUN_1209 or SUN_0970 or SUN_0971 or SUN_1208 or SUN_1210 or SUN_0198 or SUN_0199 or SUN_0200 or SUN_0201.
- H(+) + [Dihydrolipoyllysine-residue acetyltransferase] S-acetyldihydrolipoyllysine + Thiamine diphosphate ⇌ 2-Hydroxyethyl-ThPP + Enzyme N6-(lipoyl)lysine in the intracellular. R03270 (EC 1.2.4.1), encoded by SUN_0970 or SUN_0971 or SUN_0968 or SUN_1208 or SUN_1209 or SUN_1210 or SUN_0198 or SUN_0199 or SUN_0200 or SUN_0201.
- H(+) + H(+) + pyruvate + Thiamine diphosphate ⇌ CO(2) + 2-Hydroxyethyl-ThPP in the intracellular. pyruvate:thiamin diphosphate acetaldehydetransferase (decarboxylating) (EC 1.2.4.1, 2.2.1.6, 4.1.1.1), encoded by SUN_0970 or SUN_0971 or SUN_1822 or SUN_1823 or SUN_2140 or SUN_0968 or SUN_1208 or SUN_1209 or SUN_1210 or SUN_0198 or SUN_0199 or SUN_0200 or SUN_0201 or MetaCyc_GH25_985_MONOMER or MetaCyc_GH25_986_MONOMER.
- CO(2) + ADP + phosphoenolpyruvate ⇌ ATP + oxaloacetate in the intracellular. ATP:oxaloacetate carboxy-lyase (transphosphorylating;phosphoenolpyruvate-forming) (EC 4.1.1.49), encoded by SUN_1431 or MetaCyc_GH25_1451_MONOMER.
- H(+) + NADH(2-) + oxaloacetate ⇌ NAD(+) + (S)-malate in the intracellular. (S)-malate:NAD+ oxidoreductase (EC 1.1.1.299, 1.1.1.37, 1.1.1.38), encoded by SUN_0571 or SUN_0572 or MetaCyc_GH25_524_MONOMER or MetaCyc_GH25_585_MONOMER or MetaCyc_GH25_586_MONOMER.
- H2O + fumarate(2-) ⇌ (S)-malate in the intracellular. (S)-malate hydro-lyase (fumarate-forming) (EC 4.2.1.2), encoded by SUN_0573 or SUN_0574 or SUN_0575 or MetaCyc_GH25_587_MONOMER or MetaCyc_GH25_588_MONOMER or MetaCyc_GH25_589_MONOMER.
- CO(2) + pyruvate + NADPH ⇌ NADP(+) + (S)-malate in the intracellular. (S)-Malate:NADP+ oxidoreductase(oxaloacetate-decarboxylating) (EC 1.1.1.38, 1.1.1.39, 1.1.1.40, 4.1.1.3), encoded by SUN_0515 or MetaCyc_GH25_524_MONOMER.
- H(+) + FAD + (S)-malate ⇌ H(+) + FADH2 + oxaloacetate in the intracellular. (S)-Malate:(acceptor) oxidoreductase (EC 1.1.5.4, 1.1.99.16), encoded by SUN_0432.
- pyruvate + ATP + bicarbonate ⇌ H(+) + oxaloacetate + ADP + phosphate in the intracellular. Pyruvate:carbon-dioxide ligase (ADP-forming) (EC 6.4.1.1), encoded by SUN_1433 or SUN_1432 or SUN_1434.
- H(+) + oxaloacetate ⇌ CO(2) + pyruvate in the intracellular. oxaloacetate carboxy-lyase (pyruvate-forming) (EC 1.1.1.38, 1.1.1.40, 4.1.1.-, 4.1.1.3), encoded by SUN_1432 or SUN_1434 or SUN_1433 or MetaCyc_GH25_1452_MONOMER or MetaCyc_GH25_1453_MONOMER or MetaCyc_GH25_1454_MONOMER.
- H(+) + CO(2) + reduced ferredoxin + acetyl-CoA(4-) ⇌ CoA + oxidized ferredoxin + pyruvate in the intracellular. pyruvate:ferredoxin 2-oxidoreductase (CoA-acetylating) (EC 1.2.7.-, 1.2.7.1), encoded by SUN_0198 or SUN_0199 or SUN_0200 or SUN_0201 or SUN_0968 or SUN_0970 or SUN_0971 or SUN_1208 or SUN_1209 or SUN_1210 or MetaCyc_GH25_207_MONOMER or MetaCyc_GH25_208_MONOMER or MetaCyc_GH25_209_MONOMER or MetaCyc_GH25_210_MONOMER.
- pyruvate + ATP ⇌ H(+) + ADP + phosphoenolpyruvate in the intracellular. ATP:pyruvate 2-O-phosphotransferase (EC 2.7.1.40), encoded by SUN_0436 or SUN_2052 or SUN_1214 or MetaCyc_GH25_445_MONOMER.
- H2O + pyruvate + ATP ⇌ 2 H(+) + AMP + phosphoenolpyruvate + phosphate in the intracellular. ATP:pyruvate,water phosphotransferase (EC 2.7.9.2), encoded by SUN_1214 or SUN_0436 or MetaCyc_GH25_1229_MONOMER.
- pyruvate + ribonucleoside triphosphate ⇌ ribonucleoside diphosphate + phosphoenolpyruvate in the intracellular. NTP:pyruvate O2-phosphotransferase (EC 2.7.1.40), encoded by SUN_0436 or SUN_1214.
- H(+) + oxaloacetate + phosphate ⇌ CO(2) + H2O + phosphoenolpyruvate in the intracellular. phosphate:oxaloacetate carboxy-lyase (adding phosphate;phosphoenolpyruvate-forming) (EC 4.1.1.31), encoded by SUN_1431.
- NAD(+) + (S)-malate ⇌ NADH(2-) + CO(2) + pyruvate in the intracellular. (S)-malate:NAD+ oxidoreductase (decarboxylating) (EC 1.1.1.38, 1.1.1.39, 1.1.1.40, 4.1.1.3), encoded by SUN_0515 or MetaCyc_GH25_524_MONOMER.
- H(+) + oxaloacetate + GTP ⇌ CO(2) + GDP(2-) + phosphoenolpyruvate in the intracellular. GTP:oxaloacetate carboxy-lyase (adding GTP;phosphoenolpyruvate-forming) (EC 4.1.1.32), encoded by SUN_1431.
- H(+) + CO(2) + phosphoenolpyruvate + IDP ⇌ ITP(3-) + oxaloacetate in the intracellular. ITP:oxaloacetate carboxy-lyase (adding ITP; phosphoenolpyruvate-forming) (EC 4.1.1.32, 4.1.1.49), encoded by SUN_1431.
- H(+) + oxaloacetate + NADPH ⇌ NADP(+) + (S)-malate in the intracellular. (S)-malate:NADP+ oxidoreductase (EC 1.1.1.299, 1.1.1.82), encoded by SUN_0571 or SUN_0572.
- H2O + acetyl-CoA(4-) + glyoxylate ⇌ H(+) + CoA + (S)-malate in the intracellular. acetyl-CoA:glyoxylate C-acetyltransferase (thioester-hydrolysing, carboxymethyl-forming) (EC 2.3.3.9, 4.1.3.2), no gene assigned.
- H2O + NADP(+) + acetaldehyde ⇌ 2 H(+) + acetate + NADPH in the intracellular. Acetaldehyde:NADP+ oxidoreductase (EC 1.2.1.3, 1.2.1.4, 1.2.1.5), no gene assigned.
- acetyl phosphate(2-) + ADP ⇌ acetate + ATP in the intracellular. ATP:acetate phosphotransferase (EC 2.7.2.1, 2.7.2.15), encoded by SUN_1996 or MetaCyc_GH25_2029_MONOMER.
- H(+) + acetate + ATP ⇌ diphosphate(3-) + acetyl AMP in the intracellular. ATP:acetate adenylyltransferase (EC 6.2.1.1), encoded by SUN_0967 or SUN_1150.
- H(+) + AMP + acetyl-CoA(4-) ⇌ CoA + acetyl AMP in the intracellular. acetyl adenylate:CoA acetyltransferase (EC 6.2.1.1), encoded by SUN_0967 or SUN_1150.
- acetyl phosphate(2-) + phosphate ⇌ diphosphate(3-) + acetate in the intracellular. diphosphate:acetate phosphotransferase (EC 2.7.2.12), encoded by SUN_1996.
- H2O + acetyl phosphate(2-) ⇌ H(+) + acetate + phosphate in the intracellular. Acetyl phosphate phosphohydrolase (EC 3.6.1.7), encoded by SUN_1259.
- CoA + acetate + ATP ⇌ acetyl-CoA(4-) + ADP + phosphate in the intracellular. Acetate:CoA ligase (ADP-forming) (EC 6.2.1.13), encoded by SUN_0967 or SUN_1150 or MetaCyc_GH25_1478_MONOMER.
- H2O + acetyl-CoA(4-) + 3-methyl-2-oxobutanoate ⇌ H(+) + CoA + (2S)-2-isopropylmalate(2-) in the intracellular. acetyl-CoA:3-methyl-2-oxobutanoate C-acetyltransferase (thioester-hydrolysing, carboxymethyl-forming) (EC 2.3.3.13, 4.1.3.12), encoded by SUN_1956 or MetaCyc_GH25_1988_MONOMER.
- H(+) + malonyl-CoA(5-) + ADP + phosphate ⇌ acetyl-CoA(4-) + ATP + bicarbonate in the intracellular. Acetyl-CoA:carbon-dioxide ligase (ADP-forming) (EC 6.4.1.2), encoded by SUN_0909 or SUN_2164.
- CoA + pyruvate ⇌ acetyl-CoA(4-) + formate in the intracellular. Acetyl-CoA:formate C-acetyltransferase (EC 1.97.1.4, 2.3.1.54), encoded by SUN_0198 or SUN_0199 or SUN_0200 or SUN_0201 or SUN_0968 or SUN_0970 or SUN_0971 or SUN_1208 or SUN_1209 or SUN_1210.
- H(+) + NADH(2-) + acetyl-CoA(4-) ⇌ CoA + acetaldehyde + NAD(+) in the intracellular. acetaldehyde:NAD+ oxidoreductase (CoA-acetylating) (EC 1.2.1.10), encoded by MetaCyc_GH25_317_MONOMER.
- H2O + acetaldehyde + NAD(+) ⇌ 2 H(+) + NADH(2-) + acetate in the intracellular. Acetaldehyde:NAD+ oxidoreductase (EC 1.17.1.4, 1.2.1.18, 1.2.1.19, 1.2.1.21, 1.2.1.22, 1.2.1.24, 1.2.1.28, 1.2.1.3, 1.2.1.31, 1.2.1.32, 1.2.1.36, 1.2.1.39, 1.2.1.41, 1.2.1.46, 1.2.1.47, 1.2.1.48, 1.2.1.5, 1.2.1.69, 1.2.1.8, 1.5.1.12), encoded by MetaCyc_GH25_317_MONOMER.
- H(+) + NADH(2-) + Enzyme N6-(lipoyl)lysine ⇌ dihydrolipoylprotein + NAD(+) in the intracellular. enzyme N6-(dihydrolipoyl)lysine:NAD+ oxidoreductase (EC 1.8.1.4), encoded by SUN_1208 or SUN_1210 or SUN_0578 or SUN_0579 or SUN_0580 or SUN_0581 or SUN_0968 or SUN_0970 or SUN_0971 or SUN_1209 or SUN_0198 or SUN_0199 or SUN_0200 or SUN_0201.
- H(+) + NADH(2-) + pyruvate ⇌ (R)-lactate + NAD(+) in the intracellular. (R)-Lactate:NAD+ oxidoreductase (EC 1.1.1.28), encoded by MetaCyc_GH25_565_MONOMER.
- H(+) + NADH(2-) + pyruvate ⇌ (S)-lactate + NAD(+) in the intracellular. (S)-Lactate:NAD+ oxidoreductase (EC 1.1.1.27), encoded by MetaCyc_GH25_585_MONOMER.
- succinate(2-) + Ubiquinone ⇌ Ubiquinol + fumarate(2-) in the intracellular. Succinate:ubiquinone oxidoreductase (EC 1.3.5.1), encoded by SUN_0412 or SUN_0413 or SUN_0414 or SUN_1200 or SUN_1201 or SUN_1202.

Genes: SUN_0970, SUN_0971, SUN_1822, SUN_1823, SUN_2140, SUN_0968, SUN_1208, SUN_1209, SUN_1210, SUN_0198, SUN_0199, SUN_0200, SUN_0201, MetaCyc_GH25_985_MONOMER, MetaCyc_GH25_986_MONOMER, SUN_0436, SUN_2052, SUN_1214, MetaCyc_GH25_445_MONOMER, SUN_0578, SUN_0579, SUN_0580, SUN_0581, SUN_1431, MetaCyc_GH25_1451_MONOMER, MetaCyc_GH25_207_MONOMER, MetaCyc_GH25_208_MONOMER, MetaCyc_GH25_209_MONOMER, MetaCyc_GH25_210_MONOMER, SUN_0573, SUN_0574, SUN_0575, MetaCyc_GH25_587_MONOMER, MetaCyc_GH25_588_MONOMER, MetaCyc_GH25_589_MONOMER, SUN_0571, SUN_0572, MetaCyc_GH25_524_MONOMER, MetaCyc_GH25_585_MONOMER, MetaCyc_GH25_586_MONOMER, SUN_1433, SUN_1432, SUN_1434, SUN_1956, MetaCyc_GH25_1988_MONOMER, SUN_1995, MetaCyc_GH25_2028_MONOMER, SUN_1996, MetaCyc_GH25_2029_MONOMER, MetaCyc_GH25_1229_MONOMER, MetaCyc_GH25_1452_MONOMER, MetaCyc_GH25_1453_MONOMER, MetaCyc_GH25_1454_MONOMER, SUN_0515, SUN_0432, SUN_0967, SUN_1150, SUN_0909, SUN_2164, SUN_1259, MetaCyc_GH25_1478_MONOMER, SUN_0412, SUN_0413, SUN_0414, SUN_1200, SUN_1201, SUN_1202, MetaCyc_GH25_317_MONOMER, MetaCyc_GH25_565_MONOMER